# LOC103338652 targets

Organism: Prunus mume
Source: PlantRegMap
Method: promoter motif matches that lie in conserved elements or pass the FunTFBS conservation filter

Targets with a functional binding site (FunTFBS) (51):
LOC103318571 LOC103319190 LOC103320176 LOC103320511 LOC103322820 LOC103322980 LOC103323400 LOC103323512 LOC103323526 LOC103324535 LOC103324678 LOC103326703 LOC103326704 LOC103327439 LOC103328127 LOC103328241 LOC103328384 LOC103328387 LOC103329045 LOC103329119 LOC103329156 LOC103329914 LOC103330925 LOC103331574 LOC103331584
LOC103331775 LOC103332700 LOC103333564 LOC103333718 LOC103334365 LOC103334988 LOC103335920 LOC103336055 LOC103336553 LOC103337888 LOC103338312 LOC103338509 LOC103338573 LOC103338787 LOC103339206 LOC103339265 LOC103339274 LOC103339804 LOC103340162 LOC103340458 LOC103340589 LOC103341472 LOC103342515 LOC103342606 LOC103343456
LOC103344018

Targets with a motif in a conserved element (172):
LOC103318700, LOC103318702, LOC103318717, LOC103318840, LOC103319018, LOC103319204, LOC103319208, LOC103319503, LOC103319511, LOC103319634, LOC103319695, LOC103319798, LOC103319875, LOC103319876, LOC103320523, LOC103320807, LOC103320913, LOC103320914, LOC103320973, LOC103320974, LOC103321058, LOC103321265, LOC103321327, LOC103321425, LOC103321562,
LOC103321770, LOC103321795, LOC103321926, LOC103323132, LOC103323363, LOC103323496, LOC103323902, LOC103323909, LOC103323938, LOC103323942, LOC103323996, LOC103324060, LOC103324136, LOC103324492, LOC103324509, LOC103324691, LOC103324888, LOC103324948, LOC103325183, LOC103325238, LOC103325286, LOC103325445, LOC103325446, LOC103325506, LOC103325817,
LOC103326788, LOC103326876, LOC103327424, LOC103327540, LOC103327713, LOC103327729, LOC103327843, LOC103328043, LOC103328648, LOC103328873, LOC103329297, LOC103329661, LOC103329778, LOC103329852, LOC103329988, LOC103330030, LOC103330098, LOC103330268, LOC103330311, LOC103330434, LOC103330449, LOC103330618, LOC103330854, LOC103330877, LOC103331153,
LOC103331280, LOC103331529, LOC103331708, LOC103332148, LOC103332156, LOC103332402, LOC103332455, LOC103332610, LOC103332664, LOC103332734, LOC103332737, LOC103332779, LOC103332797, LOC103332887, LOC103332988, LOC103333189, LOC103333197, LOC103333319, LOC103333329, LOC103333680, LOC103333735, LOC103333939, LOC103334027, LOC103334353, LOC103334660,
LOC103334693, LOC103334824, LOC103334852, LOC103334889, LOC103334975, LOC103335894, LOC103336240, LOC103336247, LOC103336353, LOC103336438, LOC103336679, LOC103336839, LOC103337142, LOC103337183, LOC103337205, LOC103337237, LOC103337281, LOC103337414, LOC103337806, LOC103338292, LOC103338581, LOC103338582, LOC103338634, LOC103338697, LOC103338749,
LOC103338774, LOC103338817, LOC103339016, LOC103339115, LOC103339267, LOC103339268, LOC103339756, LOC103339778, LOC103339904, LOC103339936, LOC103339998, LOC103340005, LOC103340114, LOC103340160, LOC103340247, LOC103340387, LOC103340416, LOC103340572, LOC103340582, LOC103340747, LOC103340793, LOC103340982, LOC103341217, LOC103341356, LOC103341371,
LOC103341433, LOC103341684, LOC103341972, LOC103342090, LOC103342115, LOC103342119, LOC103342163, LOC103342255, LOC103342340, LOC103343104, LOC103343383, LOC103343385, LOC103343452, LOC103343608, LOC103343883, LOC103344035, LOC107880512, LOC107880747, LOC107881220, LOC107881873, rpl22, rps19
